Lipoprotein biosynthesis (diacylglyceryl transfer) in Lachnospira multipara

Class: Protein modification. Proteins placed by automatic annotation (unreviewed entries).

Member: phosphatidylglycerol--prolipoprotein diacylglyceryl transferase (EC 2.5.1.145). Genes: lgt (SAMN05216537_1097, A0A1H5UYD1)
  L-cysteinyl-[prolipoprotein] + a 1,2-diacyl-sn-glycero-3-phospho-(1'-sn-glycerol) = an S-1,2-diacyl-sn-glyceryl-L-cysteinyl-[prolipoprotein] + sn-glycerol 1-phosphate + H(+) [RHEA:56712]
